A KEGG organism pathway
Organism: Thamnophis sirtalis (common garter snake) (Eukaryotes > Animals > Reptiles > Squamata)
Genes are placed on KEGG's reference pathway by orthology. The organism may not use every step.
Only part of this genome's gene assignments is listed here.

## Genes
  AMPD3 (106537531): AMP deaminase 3 isoform X1 [K01490; EC 3.5.4.6]
  AMPD1 (106539290): AMP deaminase 1 [K01490; EC 3.5.4.6]
  AMPD2 (106556952): AMP deaminase 2 [K01490; EC 3.5.4.6]
  106540363: sodium/potassium-transporting ATPase subunit alpha-2 [K01539; EC 7.2.2.13]
  ATP1A1 (106551896): sodium/potassium-transporting ATPase subunit alpha-1 [K01539; EC 7.2.2.13]
  ATP1A3 (106553286): sodium/potassium-transporting ATPase subunit alpha-3 isoform X1 [K01539; EC 7.2.2.13]
  ATP1B3 (106541869): sodium/potassium-transporting ATPase subunit beta-3 [K01540]
  ATP1B1 (106546521): sodium/potassium-transporting ATPase subunit beta-1 [K01540]
  ENO2 (106555232): gamma-enolase-like [K01689; EC 4.2.1.11]
  ENO3 (106556629): beta-enolase [K01689; EC 4.2.1.11]
  FMN2 (106541409): formin 2 [K02184]
  DAAM2 (106541178): disheveled-associated activator of morphogenesis 2 isoform X1 [K04512]
  DAAM1 (106541187): disheveled-associated activator of morphogenesis 1 isoform X1 [K04512]
  COMP (106539497): thrombospondin-4-like [K04659]
  THBS4 (106549793): thrombospondin-4-like [K04659]
  THBS2 (106550889): thrombospondin-2 [K04659]
  DCN (106541142): decorin [K04660]
  LAMA1 (106537772): laminin subunit alpha-1 [K05637]
  LAMA2 (106550024): laminin subunit alpha-2 [K05637]
  ACTG1 (106548496): actin, cytoplasmic 2 [K05692]
  FN1 (106544514): fibronectin [K05717]
  ITGB1 (106544187): integrin beta-1 [K05719]
  MYL1 (106550957): myosin light chain 1 [K05738]
  DIAPH1 (106552520): protein diaphanous homolog 1 [K05740]
  DIAPH2 (106545675): diaphanous 2 [K05741]
  TNNC1 (106543233): troponin C, slow skeletal and cardiac muscles [K05865]
  SPTAN1 (106539410): spectrin alpha, non-erythrocytic (fodrin) [K06114]
  SPTBN4 (106541071): spectrin beta, non-erythrocytic 1/4/5 [K06115]
  SPTBN1 (106548950): spectrin beta, non-erythrocytic 1/4/5 [K06115]
  SPTBN5 (106552559): spectrin beta, non-erythrocytic 1/4/5 [K06115]
  COL1A2 (106541913): collagen alpha-2(I) chain [K06236]
  COL1A1 (106544700): collagen alpha-1(I) chain [K06236]
  COL4A4 (106538546): collagen alpha-4(IV) chain [K06237]
  COL4A6 (106543193): collagen alpha-6(IV) chain-like [K06237]
  COL4A3 (106549569): collagen alpha-3(IV) chain-like [K06237]
  COL4A1 (106550350): collagen alpha-1(IV) chain [K06237]
  106545379: collagen alpha-2(VI) chain-like [K06238]
  106546482: collagen alpha-6(VI) chain-like [K06238]
  106546485: collagen alpha-4(VI) chain-like [K06238]
  106546748: collagen alpha-6(VI) chain-like [K06238]
  COL6A3 (106551615): collagen alpha-3(VI) chain isoform X1 [K06238]
  COL6A1 (106552402): collagen alpha-1(VI) chain [K06238]
  HSPG2 (106543154): basement membrane-specific heparan sulfate proteoglycan core protein [K06255]
  DAG1 (106539361): dystroglycan [K06265]
  TLN2 (106542862): talin-2 [K06271]
  TLN1 (106548751): talin-1 [K06271]
  ZYX (106548599): zyxin isoform X1 [K06273]
  ITGA2B (106557240): integrin alpha-IIb [K06476]
  ITGA1 (106544267): integrin alpha-1 [K06480]
  ITGA3 (106557334): integrin alpha-3 [K06482]
  ITGA4 (106555446): integrin alpha-4 [K06483]
  ITGA6 (106542467): integrin alpha-6 isoform X1 [K06485]
  ITGAV (106552079): integrin alpha-V [K06487]
  ITGB3 (106548113): integrin beta-3 [K06493]
  ITGB4 (106537435): LOW QUALITY PROTEIN: integrin beta-4 [K06525]
  ITGA7 (106555426): integrin alpha-7 isoform X1 [K06583]
  ITGA8 (106537905): LOW QUALITY PROTEIN: integrin alpha-8 [K06584]
  ITGA9 (106552584): integrin alpha-9 [K06585]
  106556503: integrin alpha 11 [K06587]
  ITGB5 (106546931): integrin beta-5 isoform X1 [K06588]
  ITGB6 (106551612): integrin beta-6 isoform X1 [K06589]
  ITGB8 (106557227): integrin beta-8 [K06591]
  VCAN (106541725): versican core protein [K06793]
  NID1 (106538179): nidogen (entactin) [K06826]
  NID2 (106542991): nidogen (entactin) [K06826]
  DSG2 (106546367): desmoglein 2 [K07597]
  106540495: desmocollin-1-like [K07601]
  106540500: desmocollin-2-like isoform X1 [K07601]
  VIM (106543586): vimentin [K07606]
  DES (106542635): desmin [K07610]
  COL9A2 (106547333): collagen alpha-2(IX) chain [K08131]
  CAPN3 (106547747): calpain-3 [K08573; EC 3.4.22.54]
  ANK2 (106557170): ankyrin-2 [K09255]
  CSRP3 (106538239): cysteine and glycine-rich protein 3-like [K09377]
  CSRP1 (106539201): cysteine and glycine-rich protein 1 [K09377]
  CSRP2 (106549558): cysteine and glycine-rich protein 2 isoform X1 [K09377]
  JUP (106546834): junction plakoglobin [K10056]
  MYL2 (106548632): myosin regulatory light chain 2, ventricular/cardiac muscle isoform [K10351]
  MYH10 (106540707): myosin-10 isoform X1 [K10352]
  MYH11 (106551878): myosin-11 [K10352]
  MYH9 (106552055): myosin-9 [K10352]
  106553386: myosin-10-like isoform X1 [K10352]
  ACTA1 (106543751): actin, alpha skeletal muscle [K10354]
  CAPZA3 (106540721): F-actin-capping protein subunit alpha-1-like [K10364]
  CAPZA1 (106548887): F-actin-capping protein subunit alpha-1 [K10364]
  CAPZA2 (106553641): F-actin-capping protein subunit alpha-2 isoform X1 [K10364]
  CAPZB (106548549): F-actin-capping protein subunit beta [K10365]
  TMOD1 (106544898): tropomodulin-1 [K10370]
  106552678: tropomodulin-3-like [K10370]
  TNNT1 (106548410): troponin T, slow skeletal muscle [K10372]
  TPM1 (106542874): tropomyosin alpha-1 chain [K10373]
  TPM4 (106554664): tropomyosin 4 [K10375]
  DSP (106541329): desmoplakin [K10381]
  PLEC (106550245): plectin [K10388]
  TRIM54 (106545884): tripartite motif-containing protein 54 isoform X1 [K10653]
  TRIM55 (106547915): tripartite motif-containing protein 55 [K10654]
  TRIM63 (106539674): LOW QUALITY PROTEIN: E3 ubiquitin-protein ligase TRIM63 [K10655; EC 2.3.2.27]
  TNNC2 (106540213): troponin C, skeletal muscle [K12042]
  TNNI2 (106543032): troponin I, fast skeletal muscle [K12043]
  TNNI3 (106538688): troponin I, cardiac muscle [K12044]
  TNNT2 (106539198): troponin T, cardiac muscle [K12045]
  TNNT3 (106543029): troponin T, fast skeletal muscle [K12046]
  ACTA2 (106539259): actin, gamma-enteric smooth muscle [K12315]
  106544672: actin, gamma-enteric smooth muscle-like [K12315]
  MYBPC1 (106554891): myosin-binding protein C, slow-type [K12557]
  MYBPC2 (106547813): myosin-binding protein C, fast-type [K12558]
  SGCD (106553105): delta-sarcoglycan [K12563]
  SGCG (106556813): gamma-sarcoglycan [K12564]
  SGCA (106544697): alpha-sarcoglycan [K12565]
  TTN (106544574): titin [K12567; EC 2.7.11.1]
  MYBPC3 (106552446): myosin-binding protein C, cardiac-type [K12568]
  EMD (106540576): emerin [K12569]
  106545779: lamin A/C [K12641]
  PKP2 (106542819): plakophilin 2 [K12642]
  MYL3 (106540512): myosin light chain 3 [K12749]
  MYL4 (106556907): myosin light chain 4 [K12750]
  MYL5 (106549692): myosin light chain 5 [K12753]
  MYL9 (106538627): myosin regulatory light polypeptide 9 isoform X1 [K12755]
  MYL11 (106548962): myosin regulatory light chain 2, skeletal muscle isoform [K12758]
  FHL1 (106554825): four and a half LIM domains protein 1 [K14365]
  FHL2 (106549323): four and a half LIM domains protein 2 [K14380]
  SDC3 (106556183): syndecan 3 [K16337]
  SDC4 (106539713): syndecan-4 [K16338]
  THBS1 (106542050): thrombospondin-1 [K16857]
  FBLN1 (106541447): fibulin-1-like [K17307]
  FBLN2 (106546410): fibulin-2 [K17307]
  FBN1 (106550157): fibrillin-1-like [K17307]
  NEB (106539800): nebulin [K18267]
  SYNE2 (106543022): nesprin-2 [K19346]
  SUN2 (106539966): SUN domain-containing protein 1/2 [K19347]
  SUN1 (106547579): SUN domain-containing protein 1/2 [K19347]
  LBR (106548912): Delta14-sterol reductase (lamin-B receptor) [K19532; EC 1.3.1.70]
  COL3A1 (106545650): collagen type III alpha [K19720]
  COL5A3 (106543760): collagen alpha-1(XI) chain-like [K19721]
  COL5A1 (106545836): collagen alpha-1(V) chain-like [K19721]
  106540580: PDZ and LIM domain protein 5/6/7 [K19867]
  LDB3 (106544192): PDZ and LIM domain protein 5/6/7 [K19867]
  PDLIM7 (106544428): PDZ and LIM domain protein 5/6/7 [K19867]
  PDLIM5 (106546118): PDZ and LIM domain protein 5/6/7 [K19867]
  MYOT (106553433): myotilin [K19875]
  TCAP (106538849): telethonin [K19879]
  ACTN2 (106546824): alpha-actinin-2 isoform X1 [K21073]
  ANKRD2 (106549022): ankyrin repeat domain-containing protein 2 [K21434]
  ANKRD23 (106538953): ankyrin repeat domain-containing protein 23 [K21438]
  SYNE3 (106540567): nesprin-3 [K21761]
  MYPN (106539427): myopalladin [K22028]
  LMOD1 (106543333): leiomodin [K22030]
  LMOD2 (106553319): leiomodin [K22030]
  LMOD3 (106556201): leiomodin [K22030]
  FBN2 (106545465): fibrillin 2/3 [K23342]
  PDLIM3 (106548775): PDZ and LIM domain protein 1/2/3/4 [K23353]
  PDLIM2 (106551956): PDZ and LIM domain protein 1/2/3/4 [K23353]
  PDLIM4 (106554166): PDZ and LIM domain protein 1/2/3/4 [K23353]
  SPTBN2 (106538028): spectrin beta, non-erythrocytic 2 [K23932]
  FMNL1 (106542521): formic-like protein [K23957]
  FMNL2 (106545146): formic-like protein [K23957]
  106556044: formic-like protein [K23957]
  INF2 (106541025): inverted formin-2 [K23958]
  106554731: inverted formin-2 [K23958]
  SNTA1 (106550311): alpha-syntrophin [K24063]
  SNTB2 (106542206): beta-syntrophin [K24064]
  SYNPO2 (106548532): synaptopodin-2 [K24066]
  FHL3 (106546685): four and a half LIM domains protein 3 [K24414]
  NRAP (106545861): nebulin-related-anchoring protein [K24421]
  MYBPH (106548624): myosin-binding protein H [K24494]
  106556454: myomesin [K24495]
  NEBL (106547899): nebulette [K25865]
  DTNA (106544724): dystrobrevin alpha [K26998]
  SGCE (106541910): epsilon-sarcoglycan [K27061]
  SGCZ (106537716): zeta-sarcoglycan [K27062]
  XIRP1 (106539900): xin actin-binding repeat-containing protein [K27381]
  XIRP2 (106548214): xin actin-binding repeat-containing protein [K27381]
  106555794: creatine kinase M-type [K27382; EC 2.7.3.2]
  TMEM43 (106549429): transmembrane protein 43 [K27488]

The pathway described above: Cytoskeleton in muscle cells - Thamnophis sirtalis (common garter snake)
KEGG pathway tsr04820
Class: Cellular Processes > Cell motility
